One subsystem of EMBL GEMs Desulfotomaculum alcoholivorax DSM 16058, a genome-scale metabolic model of Desulfotomaculum alcoholivorax DSM 16058: 9 reactions and 10 genes.
The model file names no subsystems; reactions are grouped by the subsystem or pathway that their identifiers have in BiGG, VMH, KEGG or MetaCyc, so a group may be only a fragment of its pathway.

reaction | equation | compartment | EC | gene rule | PMID
Acyl Carrier Protein Synthase | CoA + H2O => 2 H+ + Pantetheine 4'-phosphate + Adenosine 3',5'-bisphosphate | cytosol | 3.6.1.- | WP_027365801.1 | -
Futalosine synthase | Chorismate + H+ + IMP + Phosphoenolpyruvate => CO2 + 2 Phosphate + Pyruvate + Futalosine | cytosol | - | WP_027364189.1 | -
Futalosine hydrolase | H2O + Futalosine => Hypoxanthine + De-hypoxanthine futalosine | cytosol | 3.2.2.26 | WP_051273207.1 | -
Dehypoxanthinylfutalosine cyclase | 2 S-Adenosyl-L-methionine + 2 Flavodoxin reduced + De-hypoxanthine futalosine => 2 5'-Deoxyadenosine + 2 Flavodoxin semi oxidized + 2 L-Methionine + Cyclic de-hypoxanthine futalosine | cytosol | - | WP_027364188.1 or WP_027364190.1 | -
1,4-dihydroxy-6-naphthoate synthase | Cyclic de-hypoxanthine futalosine => 1,4-Dihydroxy-2-naphthoate + D-Glyceraldehyde | cytosol | - | WP_027363883.1 | -
5,10-methylenetetrahydrofolate reductase (FADH2) | FADH2 + H+ + 5,10-Methylenetetrahydrofolate => 5-Methyltetrahydrofolate + FAD | cytosol | 1.7.99.5 | WP_027365700.1 | -
Phosphopantothenate-cysteine ligase | D-4'-Phosphopantothenate + CTP + L-Cysteine => N-((R)-4-Phosphopantothenoyl)-L-cysteine + CDP + H+ + Phosphate | cytosol | 6.3.2.5 | WP_027363635.1 | -
Oxygen Independent coproporphyrinogen-III oxidase | 2 S-Adenosyl-L-methionine + Coproporphyrinogen III + 2 NADPH + 2 Ferredoxin (oxidized form 4:2) => 2 CO2 + 2 5'-Deoxyadenosine + 2 H+ + 2 L-Methionine + 2 NADP+ + Protoporphyrinogen IX + 2 Ferredoxin (reduced form 4:2) | cytosol | - | WP_051273657.1 | -
2C-methyl-D-erythritol 2,4 cyclodiphosphate dehydratase | 2-C-methyl-D-erythritol 2,4-cyclodiphosphate + H+ + Ferredoxin (reduced form 4:2) => 1-hydroxy-2-methyl-2-(E)-butenyl 4-diphosphate + H2O + Ferredoxin (oxidized form 4:2) | cytosol | - | WP_027363809.1 | -

Subsystem: Vitamins and Cofactor Biosynthesis